Subunit: BABAM2
Organism: Homo sapiens

Predicted complexes listed under this subunit:
1. BABAM1, BABAM2 [hu.MAP2]
2. ABRAXAS2, BABAM2 [hu.MAP]